Organism: Corynebacterium sanguinis. Proteins placed by automatic annotation (unreviewed entries).

Other members. Genes: H0H28_05190 (A0A838X1Z3)

Pathway: phytoene biosynthesis (carotenoid biosynthesis) in Corynebacterium sanguinis.
